Lipid IV(A) biosynthesis in Nonlabens spongiae

Class: Glycolipid biosynthesis. Proteins placed by automatic annotation (unreviewed entries).

Sub-pathway: lipid IV(A) from (3R)-3-hydroxytetradecanoyl-[acyl-carrier-protein] and UDP-N-acetyl-alpha-D-glucosamine
Step 2 of 6: UDP-3-O-acyl-N-acetylglucosamine deacetylase (EC 3.5.1.108); 3-hydroxyacyl-[acyl-carrier-protein] dehydratase (EC 4.2.1.59). Genes: fabZ (BST97_06030, A0A1W6MIY8)
  a UDP-3-O-[(3R)-3-hydroxyacyl]-N-acetyl-alpha-D-glucosamine + H2O = a UDP-3-O-[(3R)-3-hydroxyacyl]-alpha-D-glucosamine + acetate [RHEA:67816]
  a (3R)-hydroxyacyl-[ACP] = a (2E)-enoyl-[ACP] + H2O [RHEA:13097]
Step 6 of 6: tetraacyldisaccharide 4'-kinase (EC 2.7.1.130). Genes: lpxK (BST97_08495, A0A1W6MKB4)
  a lipid A disaccharide + ATP = a lipid IVA + ADP + H(+) [RHEA:67840]
